Regulon: LOC104819447 targets
Species: Tarenaya hassleriana
Database: PlantRegMap
Product: myb-related protein 306-like
Method: promoter scan with the factor's binding motif, no further support

Genes with the motif in their promoter (671):
LOC104802293, LOC104826201, LOC104805008, LOC104806147, LOC104822611, LOC104804221, LOC104827362, LOC104823287, LOC104804198, LOC104808818, LOC104818700, LOC104808512, LOC104801152, LOC104807291, TRNAL-UAG, LOC104822042, LOC104802988, LOC104810461, LOC104801665, LOC104820096, LOC104820685, LOC104817140, LOC104813209, LOC104802157, LOC104821853,
LOC104798570, LOC104824312, LOC104800656, LOC104816039, LOC104800297, LOC104811177, LOC104823398, LOC104813248, LOC104824887, LOC104804066, LOC104809286, LOC104802890, LOC104811534, LOC104804342, LOC104825879, LOC104812638, LOC104820134, LOC104808608, LOC104804850, LOC104827422, LOC104801223, LOC104819871, LOC104802818, LOC104801828, LOC104826552,
LOC104821947, LOC104817558, LOC104807904, LOC104825838, LOC104809964, LOC104825765, LOC104810875, LOC104806626, LOC104816888, LOC104821426, LOC104824661, LOC104803550, LOC104807021, LOC104817356, LOC104807895, LOC104815872, LOC104823202, LOC104825525, LOC104810097, LOC104804164, LOC104798441, LOC104805648, LOC104825344, LOC104803590, LOC104809757,
LOC104822367, LOC104826234, LOC104818367, LOC104810144, LOC104801689, LOC104802363, LOC104812028, LOC104825828, LOC104817242, LOC104820326, LOC104821790, LOC104802337, LOC104815930, LOC104809766, LOC104808858, LOC104818809, LOC104804300, LOC104826392, LOC104820033, LOC104823025, LOC104818689, LOC104812105, LOC104814604, LOC104799384, LOC104821501,
LOC104819654, LOC104802070, LOC104811225, LOC104802161, LOC104821321, LOC104818944, LOC104822605, LOC104820524, LOC104822743, LOC104819928, LOC104814170, LOC104808037, LOC104817721, LOC104804126, LOC104799370, LOC104816849, LOC104808445, LOC104814725, LOC104800622, LOC104800348, LOC104827443, LOC104806876, LOC104808311, LOC104811811, LOC104824750,
LOC104801690, LOC104807145, LOC104804584, LOC104822816, LOC104811769, LOC104799570, LOC104814984, LOC104807102, LOC104803452, LOC104800336, LOC104817572, LOC104818584, LOC104802509, LOC104805343, LOC104809493, LOC104819432, LOC104810510, LOC104810033, LOC104819443, LOC104820979, LOC104824377, LOC104811826, LOC104802794, LOC104805471, LOC104808034,
LOC104824896, LOC104800556, LOC104823487, LOC104818560, LOC104815456, LOC104803990, LOC104799905, LOC104812783, LOC104817095, LOC104819773, LOC104800291, LOC104824657, LOC104799372, LOC104820232, LOC104824119, LOC104809588, LOC104806035, LOC104813114, LOC104806057, LOC104801575, LOC104824897, LOC104809872, LOC104804660, LOC104818542, LOC104816700,
LOC104822546, LOC104803311, LOC104800147, LOC104804599, LOC104817559, LOC104826434, LOC104827177, LOC104818896, LOC104811804, LOC104799947, LOC104827486, LOC104804038, LOC104822784, LOC104821210, LOC104827655, LOC104801384, LOC104825547, LOC104799022, LOC104818946, LOC104814006, LOC104825121, LOC104809788, LOC104817552, LOC104799195, LOC104826902,
LOC104811210, LOC104822219, LOC104801154, LOC104814966, LOC104824683, LOC104803351, LOC104801929, LOC104807364, LOC104813246, LOC104804901, LOC104801660, LOC104813426, LOC104825118, LOC104820150, LOC104803553, LOC104821118, LOC104817935, LOC104804983, LOC104813226, LOC104825841, LOC104813637, LOC104820450, LOC104820813, LOC104802268, LOC104818154,
LOC104824225, LOC104816418, LOC104816978, LOC104799506, LOC104815959, LOC104824485, LOC104815710, LOC104824996, LOC104823508, TRNAP-AGG, LOC104818967, LOC104803984, LOC104799954, LOC104825342, LOC104821493, LOC104826794, LOC104809287, LOC104824019, LOC104815497, LOC104819573, LOC104811881, LOC104812875, LOC104823422, LOC104800305, LOC104817678,
LOC104821462, LOC104799036, LOC104811353, LOC104826499, LOC104801686, LOC104815472, LOC104815539, LOC104825417, LOC104823201, LOC104799922, LOC104802162, LOC104803939, LOC104806139, LOC104821390, LOC104798518, LOC104801778, LOC104826202, LOC104802469, LOC104814241, LOC104827178, LOC104810613, LOC104818553, LOC104817308, LOC104818834, LOC104825506,
LOC104820401, LOC104816264, LOC104801291, LOC104803710, LOC104826196, LOC104820199, LOC104821280, LOC104813762, LOC104799226, LOC104815819, LOC104818086, LOC104806325, LOC104820319, LOC104822691, LOC104819392, LOC104822502, LOC104800580, LOC104819914, LOC104813206, LOC104808892, LOC104811956, LOC104803110, LOC104826606, LOC104809399, LOC104826340,
LOC104800177, LOC104826923, LOC104820010, LOC104811810, LOC104804039, TRNAY-GUA, LOC104807064, LOC104801748, LOC104804238, LOC104822505, LOC104805005, LOC104799237, LOC104799194, LOC104822355, LOC104812096, LOC104808167, LOC104812090, LOC104823338, LOC104821550, LOC104825201, LOC104816823, LOC104798653, LOC104824674, LOC104805202, LOC104806142,
LOC104809818, LOC104806550, LOC104819545, LOC104799936, LOC104804790, LOC104818166, LOC104822501, LOC104827440, LOC104811629, LOC104805089, LOC104803320, LOC104827699, LOC104806965, LOC104814963, LOC104826908, LOC104798513, LOC104827218, LOC104820828, LOC104800117, LOC104809000, LOC104807289, LOC104809164, LOC104823572, LOC104820773, LOC104805913,
LOC104803182, LOC104805501, LOC104804549, LOC104827086, LOC104817517, LOC104801627, LOC104806498, LOC104803053, LOC104823741, LOC104817919, LOC104819480, LOC104821721, LOC104824869, LOC104807283, LOC104813404, LOC104800679, LOC104823308, LOC104824332, LOC104807854, LOC104807762, LOC104820586, LOC104816560, LOC104801573, LOC104798671, LOC104822404,
LOC104811246, LOC104814939, LOC104820983, LOC104801998, LOC104818197, LOC104808836, LOC104799251, LOC104815960, LOC104817502, LOC104822960, LOC104826437, LOC104814340, LOC104799722, LOC104815859, LOC104819249, LOC104823470, LOC104810706, LOC104826848, LOC104812781, LOC104806721, LOC104804417, LOC104819985, LOC104802637, LOC104818534, LOC104806643,
LOC104803082, LOC104821315, LOC104821388, LOC104802453, LOC104821080, LOC104800441, LOC104810876, LOC104815492, LOC104825244, LOC104808715, LOC104807973, LOC104823802, LOC104817456, LOC104806950, LOC104806976, LOC104812233, LOC104806059, LOC104808111, LOC104825771, LOC104804503, LOC104825399, LOC104812098, LOC104811502, LOC104808502, LOC104810401,
LOC104803985, LOC104826006, LOC104820680, LOC104803033, LOC104822544, LOC104800012, LOC104824151, LOC104817489, LOC104817650, LOC104824940, LOC104823121, LOC104826308, LOC104813919, LOC104804735, LOC104810439, LOC104819837, LOC104800905, LOC104806510, LOC104821482, LOC104827071, LOC104822824, LOC104826940, LOC104811523, LOC104811615, LOC104818500,
LOC104823192, LOC104810892, LOC104814147, LOC104815949, LOC104814693, LOC104823933, LOC104826425, LOC104817135, LOC104820257, LOC104826784, LOC104819433, TRNAP-CGG, LOC104819724, LOC104820475, LOC104809038, LOC104817110, LOC104826563, LOC104818101, LOC104823443, LOC104809308, LOC104804442, LOC104825820, LOC104823466, LOC104825675, LOC104817259,
LOC104816029, LOC104809200, LOC104817938, LOC104801683, LOC104814637, LOC104807272, LOC104802655, LOC104800349, LOC104800267, LOC104818413, LOC104801478, LOC104820694, LOC104817209, LOC104827059, LOC104815789, LOC104802345, LOC104821291, LOC104808871, LOC104813808, LOC104804378, LOC104823442, LOC104809584, LOC104809031, LOC104813726, LOC104801174,
LOC104816632, LOC104821475, LOC104823271, LOC104821787, LOC104826951, LOC104803185, LOC104812789, LOC104809090, LOC104816920, LOC104824104, LOC104804009, LOC104813059, LOC104800789, LOC104820842, LOC104799824, LOC104800658, LOC104804439, LOC104819678, LOC104811347, LOC104806486, LOC104798556, LOC104818658, LOC104816889, LOC104804235, LOC104803535,
LOC104819613, LOC104821634, LOC104808041, LOC104820816, LOC104803268, LOC104806260, LOC104801213, LOC104804986, LOC104807833, LOC104810823, LOC104799216, LOC104821157, LOC104820549, LOC104813390, LOC104822545, LOC104822486, LOC104813296, LOC104814925, LOC104822503, LOC104805841, LOC104798808, LOC104821437, LOC104822181, LOC104820584, LOC104805055,
LOC104807082, LOC104811610, LOC104799740, LOC104805078, LOC104824776, LOC104823799, LOC104822842, LOC104804049, LOC104814184, LOC104799829, LOC104807012, LOC104800031, LOC104817169, LOC104809734, LOC104804273, LOC104825293, LOC104811229, LOC104823407, LOC104808866, LOC104814775, LOC104823119, LOC104809193, LOC104827263, LOC104816538, LOC104818765,
TRNAP-UGG, LOC104814110, LOC104800332, LOC104817939, LOC104810878, LOC104803843, LOC104812768, LOC104803516, LOC104823272, LOC104817002, LOC104822677, LOC104823095, LOC104806233, LOC104818271, LOC104815894, LOC104803621, LOC104809476, LOC104810391, LOC104806632, TRNAN-GUU, LOC104821470, LOC104810900, LOC104801337, LOC104801452, LOC104820067,
LOC104804666, LOC104826264, LOC104817227, LOC104808453, LOC104824477, LOC104809865, LOC104810610, LOC104813314, LOC104806730, LOC104810629, LOC104821748, LOC104811812, LOC104823789, LOC104805326, LOC104819501, LOC104820869, LOC104818908, LOC104808758, LOC104824467, LOC104815405, LOC104818307, LOC104810013, LOC104822180, LOC104827710, LOC104817754,
LOC104820031, LOC104818451, LOC104817811, LOC104826983, LOC104816876, LOC104803286, LOC104820030, LOC104824404, LOC104822402, LOC104802943, LOC104808905, LOC104824069, LOC104826984, LOC104817706, LOC104804154, LOC104819610, LOC104799746, LOC104802889, LOC104807359, LOC104810470, LOC104821648, LOC104807502, LOC104804727, LOC104814206, LOC104817438,
LOC104810150, TRNAL-UAA, LOC104807777, LOC104800331, LOC104811320, LOC104800151, LOC104817355, LOC104823676, TRNAQ-CUG, LOC104818585, LOC104805029, LOC104821117, LOC104802133, LOC104823577, LOC104820762, TRNAM-CAU, LOC104816384, LOC104817442, LOC104805002, LOC104804005, LOC104809744
